Organism: Phaeobacter italicus. Proteins placed by automatic annotation (unreviewed entries).

Sub-pathway: L-cysteine from L-serine
Step 1 of 2: serine O-acetyltransferase (EC 2.3.1.30). Genes: cysE (NIT7321_00154, A0A0H5DCT9)
  L-serine + acetyl-CoA = O-acetyl-L-serine + CoA [RHEA:24560]

Pathway: L-cysteine biosynthesis (amino-acid biosynthesis) in Phaeobacter italicus.
